Organism: Triticum dicoccoides
Source: MapMan bin assignment (PLAZA 5.0)

Genes assigned to this bin (2):
- TRIDC5AG001820
- TRIDC5BG001600

MapMan bin: Protein translocation > peroxisome > PEX19 insertion system > membrane anchor component PEX3
Identifier: 23.4.2.2
Parent bin: Protein translocation > peroxisome > PEX19 insertion system
